A KEGG organism pathway
Organism: Staphylothermus hellenicus (Prokaryotes > Archaea > Thermoproteota > Staphylothermus)
Genes are placed on KEGG's reference pathway by orthology. The organism may not use every step.

Reaction sequence 1 (genes listed for only part of it)
Step 1: 3-Methyl-2-oxobutanoic acid => 2-Dehydropantoate. 5,10-Methylenetetrahydrofolate + 3-Methyl-2-oxobutanoic acid + H2O <=> Tetrahydrofolate + 2-Dehydropantoate (R01226, EC 2.1.2.11). Catalysed by 3-methyl-2-oxobutanoate hydroxymethyltransferase: Shell_1067.
Step 2: 2-Dehydropantoate <=> (R)-Pantoate. (R)-Pantoate + NADP+ <=> 2-Dehydropantoate + NADPH + H+ (R02472, EC 1.1.1.169). Catalysed by 2-dehydropantoate 2-reductase: Shell_1066.
Step 3: (R)-Pantoate => (R)-4-Phosphopantoate. ATP + (R)-Pantoate <=> ADP + (R)-4-Phosphopantoate (R09378, EC 2.7.1.169). Catalysed by pantoate kinase: Shell_1068.
Step 4: (R)-4-Phosphopantoate => D-4'-Phosphopantothenate. ATP + (R)-4-Phosphopantoate + beta-Alanine <=> AMP + Diphosphate + D-4'-Phosphopantothenate (R09379, EC 6.3.2.36). Catalysed by 4-phosphopantoate---beta-alanine ligase: Shell_1069.
Step 5: D-4'-Phosphopantothenate => (R)-4'-Phosphopantothenoyl-L-cysteine. CTP + D-4'-Phosphopantothenate + L-Cysteine <=> CMP + Diphosphate + (R)-4'-Phosphopantothenoyl-L-cysteine (R04231, EC 6.3.2.5). Catalysed by phosphopantothenoylcysteine decarboxylase / phosphopantothenate---cysteine ligase: Shell_1070.
Step 6: (R)-4'-Phosphopantothenoyl-L-cysteine => Pantetheine 4'-phosphate. (R)-4'-Phosphopantothenoyl-L-cysteine <=> Pantetheine 4'-phosphate + CO2 (R03269, EC 4.1.1.36). Catalysed by phosphopantothenoylcysteine decarboxylase / phosphopantothenate---cysteine ligase: Shell_1070.
Step 7: Pantetheine 4'-phosphate <=> Dephospho-CoA. Reaction R03035. No gene is listed for this step.
Step 8: Dephospho-CoA => CoA. GTP + Dephospho-CoA <=> GDP + CoA (R12608, EC 2.7.1.237). Catalysed by GTP-dependent dephospho-CoA kinase: Shell_1632.

Further reactions
- L-Aspartate => beta-Alanine. L-Aspartate <=> beta-Alanine + CO2 (R00489, EC 4.1.1.11). Catalysed by tyrosine decarboxylase / aspartate 1-decarboxylase: Shell_1158.

Other genes on the map
- Shell_0579: dihydroorotate dehydrogenase family protein

This pathway is Pantothenate and CoA biosynthesis - Staphylothermus hellenicus.
KEGG pathway shc00770
Class: Metabolism > Metabolism of cofactors and vitamins
